Peptidoglycan biosynthesis in Pseudidiomarina gelatinasegens

Class: Cell wall biogenesis. Proteins placed by automatic annotation (unreviewed entries).

Member: D-alanine--D-alanine ligase (EC 6.3.2.4). Genes: ddl (EGC76_06180, A0A451GDY1)
  2 D-alanine + ATP = D-alanyl-D-alanine + ADP + phosphate + H(+) [RHEA:11224]
Member: UDP-N-acetylmuramate dehydrogenase (EC 1.3.1.98). Genes: murB (EGC76_05995, A0A451GF88)
  UDP-N-acetyl-alpha-D-muramate + NADP(+) = UDP-N-acetyl-3-O-(1-carboxyvinyl)-alpha-D-glucosamine + NADPH + H(+) [RHEA:12248]
Member: glutamate racemase (EC 5.1.1.3). Genes: murI (EGC76_05010, A0A443Z4S2)
  L-glutamate = D-glutamate [RHEA:12813]
Member: UDP-N-acetylmuramoyl-L-alanine--D-glutamate ligase (EC 6.3.2.9). Genes: murD (EGC76_06200, A0A451GDY4)
  UDP-N-acetyl-alpha-D-muramoyl-L-alanine + D-glutamate + ATP = UDP-N-acetyl-alpha-D-muramoyl-L-alanyl-D-glutamate + ADP + phosphate + H(+) [RHEA:16429]
Member: UDP-N-acetylglucosamine 1-carboxyvinyltransferase (EC 2.5.1.7). Genes: murA (EGC76_06345, A0A451GE03)
  phosphoenolpyruvate + UDP-N-acetyl-alpha-D-glucosamine = UDP-N-acetyl-3-O-(1-carboxyvinyl)-alpha-D-glucosamine + phosphate [RHEA:18681]
Member: UDP-N-acetylmuramate--L-alanine ligase (EC 6.3.2.8). Genes: murC (EGC76_06185, A0A451GDY2)
  UDP-N-acetyl-alpha-D-muramate + L-alanine + ATP = UDP-N-acetyl-alpha-D-muramoyl-L-alanine + ADP + phosphate + H(+) [RHEA:23372]
Member: UDP-N-acetylmuramoyl-L-alanyl-D-glutamate--2,6-diaminopimelate ligase (EC 6.3.2.13). Genes: murE (EGC76_06215, A0A451GEG9)
  UDP-N-acetyl-alpha-D-muramoyl-L-alanyl-D-glutamate + meso-2,6-diaminopimelate + ATP = UDP-N-acetyl-alpha-D-muramoyl-L-alanyl-gamma-D-glutamyl-meso-2,6-diaminopimelate + ADP + phosphate + H(+) [RHEA:23676]
Member: peptidoglycan glycosyltransferase (EC 2.4.99.28). Genes: mrcB (EGC76_10020, A0A443YY89), EGC76_08960 (A0A443YYZ8), rodA (EGC76_00525, A0A443Z745), ftsW (EGC76_06195, A0A451GEG8)
  [GlcNAc-(1->4)-Mur2Ac(oyl-L-Ala-gamma-D-Glu-L-Lys-D-Ala-D-Ala)](n)-di-trans,octa-cis-undecaprenyl diphosphate + beta-D-GlcNAc-(1->4)-Mur2Ac(oyl-L-Ala-gamma-D-Glu-L-Lys-D-Ala-D-Ala)-di-trans,octa-cis-undecaprenyl diphosphate = [GlcNAc-(1->4)-Mur2Ac(oyl-L-Ala-gamma-D-Glu-L-Lys-D-Ala-D-Ala)](n+1)-di-trans,octa-cis-undecaprenyl diphosphate + di-trans,octa-cis-undecaprenyl diphosphate + H(+) [RHEA:23708]
Member: UDP-N-acetylmuramoyl-tripeptide--D-alanyl-D-alanine ligase (EC 6.3.2.10). Genes: murF (EGC76_06210, A0A443Z3K4)
  D-alanyl-D-alanine + UDP-N-acetyl-alpha-D-muramoyl-L-alanyl-gamma-D-glutamyl-meso-2,6-diaminopimelate + ATP = UDP-N-acetyl-alpha-D-muramoyl-L-alanyl-gamma-D-glutamyl-meso-2,6-diaminopimeloyl-D-alanyl-D-alanine + ADP + phosphate + H(+) [RHEA:28374]
Member: phospho-N-acetylmuramoyl-pentapeptide-transferase (EC 2.7.8.13). Genes: mraY (EGC76_06205, A0A451GDY5)
  UDP-N-acetyl-alpha-D-muramoyl-L-alanyl-gamma-D-glutamyl-meso-2,6-diaminopimeloyl-D-alanyl-D-alanine + di-trans,octa-cis-undecaprenyl phosphate = di-trans,octa-cis-undecaprenyl diphospho-N-acetyl-alpha-D-muramoyl-L-alanyl-D-glutamyl-meso-2,6-diaminopimeloyl-D-alanyl-D-alanine + UMP [RHEA:28386]
Member: undecaprenyldiphospho-muramoylpentapeptide beta-N-acetylglucosaminyltransferase (EC 2.4.1.227). Genes: murG (EGC76_06190, A0A451GDY3)
  di-trans,octa-cis-undecaprenyl diphospho-N-acetyl-alpha-D-muramoyl-L-alanyl-D-glutamyl-meso-2,6-diaminopimeloyl-D-alanyl-D-alanine + UDP-N-acetyl-alpha-D-glucosamine = di-trans,octa-cis-undecaprenyl diphospho-[N-acetyl-alpha-D-glucosaminyl-(1->4)]-N-acetyl-alpha-D-muramoyl-L-alanyl-D-glutamyl-meso-2,6-diaminopimeloyl-D-alanyl-D-alanine + UDP + H(+) [RHEA:31227]
Other members. Genes: mrdA (EGC76_00520, A0A443Z733), EGC76_00540 (A0A443Z742), murJ (EGC76_01430, A0A443Z7N7), ftsI (EGC76_06220, A0A451GDY6)
